L-homocysteine biosynthesis in Hyaloscypha hepaticicola

Class: Amino-acid biosynthesis. Proteins placed by automatic annotation (unreviewed entries).

Sub-pathway: L-homocysteine from S-adenosyl-L-homocysteine
Step 1 of 1: adenosylhomocysteinase (EC 3.13.2.1). Genes: NA56DRAFT_650890 (A0A2J6PKL9)
  S-adenosyl-L-homocysteine + H2O = L-homocysteine + adenosine [RHEA:21708]
